# forkhead class A signaling pathway

Organism: Chlorocebus sabaeus
Source: Rat Genome Database Pathway Ontology annotations
Evidence codes: ISO sequence orthology

The signaling pathway mediated by the FoxA subgroup of forkhead family of transcription factors plays important roles in development and in modulating steroid hormone signaling. Three FoxA genes carry out overlapping yet distinct functions. FOXA1 appears to modulate steroid receptor activity in breast and prostate cancer.

Genes annotated directly: ISO from PID (81):
ABCC8, ACADM, ACADVL, AFP, AKT1, ALAS1, ALB, ALDOB, AP1B1, APOA1, APOB, AR, ATP5PF, BDH1, BRCA1, C4BPB, CDKN1B, CEBPA, CEBPB, CEBPD, COL18A1, CPT1A, CPT1B, CPT1C, CREB1,
CREBBP, CYP2C18, DLK1, DSCAM, EP300, ESR1, FOS, FOXA1, FOXA2, FOXA3, FOXF1, G6PC1, GCG, GCK, HADH, HMGCS1, HNF1A, HNF1B, HNF4A, IGFBP1, INS, JUN, KCNJ11, LOC103235103, NCOA3,
NDUFV3, NF1, NFIA, NFIB, NFIC, NKX2-1, NKX3-1, NR2F2, NR3C1, NRIP1, PCK1, PDX1, PISD, PKLR, POU2F1, PRDM15, SCGB1A1, SERPINA1, SFTPA2, SFTPD, SHH, SLC2A2, SOD1, SP1, TAT,
TFF1, TFRC, TTR, UCP2, VTN, XBP1

Identifier: PW:0000958
Parent terms: is a forkhead signaling pathway
